MapMan bin: Protein biosynthesis > ribosome biogenesis > small ribosomal subunit (SSU) > SSU processome > pre-40S ribosomal subunit nuclear assembly > UtpA module > assembly factor (UTP10)
Species: Oryza alta
Database: MapMan bin assignment (PLAZA 5.0)
Identifier: 17.1.3.2.1.2.2
Parent bin: Protein biosynthesis > ribosome biogenesis > small ribosomal subunit (SSU) > SSU processome > pre-40S ribosomal subunit nuclear assembly > UtpA module

Genes assigned to this bin (2):
- GWHGAZTO030771
- GWHGAZTO080422
